L-phenylalanine biosynthesis in Stutzerimonas nosocomialis

Class: Amino-acid biosynthesis. Proteins placed by automatic annotation (unreviewed entries).

Sub-pathway: phenylpyruvate from prephenate
Step 1 of 1: prephenate dehydratase (EC 4.2.1.51); chorismate mutase (EC 5.4.99.5). Genes: DN820_02250 (A0A5R9QJN0)
  prephenate + H(+) = 3-phenylpyruvate + CO2 + H2O [RHEA:21648]
  chorismate = prephenate [RHEA:13897]
